Exopolysaccharide biosynthesis - Heliorestis convoluta
KEGG pathway hcv00543
Organism: Heliorestis convoluta (Prokaryotes > Bacteria > Clostridia > Heliorestis)
Genes are placed on KEGG's reference pathway by orthology. The organism may not use every step.
Class: Metabolism > Glycan biosynthesis and metabolism

Extracellular polysaccharides or exopolysaccharides (EPS) are diverse macromolecules synthesized by microorganisms and secreted into the surrounding environment. Major parts of biofilms for bacterial communities are formed by exopolysaccharides, such as colonic acid, alginate, Psl polysaccharide, poly-N-acetyl-glucosamine and vibrio polysaccharide. Other examples of EPSs include amylovoran and stewartan in plant-pathogenic bacteria, as well as industrially used xanthan.

Genes:
- FTV88_1157: polysaccharide pyruvyl transferase family protein [K16710]
- FTV88_1322: undecaprenyl/decaprenyl-phosphate alpha-N-acetylglucosaminyl 1-phosphate transferase [K02851; EC 2.7.8.33, 2.7.8.35]
- cysE (FTV88_3133): serine O-acetyltransferase [K00640; EC 2.3.1.30]
